Pathway: Styrene degradation - Actibacterium sp. EMB200-NS6
KEGG pathway con00643
Organism: Actibacterium sp. EMB200-NS6 (Prokaryotes > Bacteria > Alphaproteobacteria > Actibacterium)
Projected from a reference pathway through KEGG orthologs, so not all of it need apply to this organism.
Only part of this genome's gene assignments is listed here.
Class: Metabolism > Xenobiotics biodegradation and metabolism

## Reactions
  4-Maleylacetoacetate <=> 4-Fumarylacetoacetate (R03181, EC 5.2.1.2). Catalysed by maleylacetoacetate isomerase: TQ29_19150.
  Acrylamide => Acrylic acid. Acrylic acid + Ammonia <=> Acrylamide + H2O (R05551, EC 3.5.1.4). Catalysed by amidase: TQ29_10210, TQ29_10215, TQ29_11630, TQ29_16050.
  3-Vinylcatechol => 2-Hydroxy-6-oxoocta-2,4,7-trienoate. 3-Vinylcatechol + Oxygen <=> 2-Hydroxy-6-oxoocta-2,4,7-trienoate (R05404, EC 1.13.11.2). Catalysed by catechol 2,3-dioxygenase: TQ29_19100; catechol 2,3-dioxygenase: TQ29_02580.
  Phenylacetaldehyde => Phenylacetic acid. Phenylacetaldehyde + NAD+ + H2O <=> Phenylacetic acid + NADH + H+ (R02536, EC 1.2.1.39). Catalysed by phenylacetaldehyde dehydrogenase: TQ29_05645.
  2-Phenylacetamide => Phenylacetic acid. 2-Phenylacetamide + H2O <=> Phenylacetic acid + Ammonia (R02540, EC 3.5.1.4). Catalysed by amidase: TQ29_10210, TQ29_10215, TQ29_11630, TQ29_16050.
